Carbamoyl phosphate degradation in Virgibacillus chiguensis

Class: Metabolic intermediate metabolism. Proteins placed by automatic annotation (unreviewed entries).

Sub-pathway: CO(2) and NH(3) from carbamoyl phosphate
Step 1 of 1: carbamate kinase (EC 2.7.2.2). Genes: SAMN05421807_107137 (A0A1M5T6W8), SAMN05421807_108146 (A0A1M5TUS1)
  hydrogencarbonate + NH4(+) + ATP = carbamoyl phosphate + ADP + H2O + H(+) [RHEA:10152]
